Type IVB secretion/DNA transfer system in Formosa sediminum PS13

Genome GCF_007197735.1 (Bacteroidota); 1 of 7 orthologous groups present.

- DotG, Type IVB secretion/DNA transfer system protein DotG/IcmE, contains pentapeptide repeats (COG1357): FNB79_RS08000 (WP_143380818.1, 189 aa)
Not found in this genome: DotC (COG6034), DotD (COG6035), DotE (COG6036), DotF (COG6037), DotH (COG6038), DotN (COG6039)
